Glutathione metabolism - Mandrillus leucophaeus (drill)
KEGG pathway mleu00480
Organism: Mandrillus leucophaeus (drill) (Eukaryotes > Animals > Mammals > Primates)
Genes are placed on KEGG's reference pathway by orthology. The organism may not use every step.
Class: Metabolism > Metabolism of other amino acids

[Glutathione biosynthesis, glutamate => glutathione (module M00118, complete in this genome)]
1) L-Glutamate => gamma-L-Glutamyl-L-cysteine. ATP + L-Glutamate + L-Cysteine <=> ADP + Orthophosphate + gamma-L-Glutamyl-L-cysteine (R00894, EC 6.3.2.2). Catalysed by glutamate---cysteine ligase catalytic subunit: GCLC (105540597); glutamate---cysteine ligase regulatory subunit: GCLM (105547805).
2) gamma-L-Glutamyl-L-cysteine => Glutathione. ATP + gamma-L-Glutamyl-L-cysteine + Glycine <=> ADP + Orthophosphate + Glutathione (R00497, EC 6.3.2.3). Catalysed by glutathione synthase: GSS (105533849).

[Further reactions]
gamma-L-Glutamyl-L-cysteine => L-Cysteine + 5-Oxoproline. gamma-L-Glutamyl-L-cysteine <=> 5-Oxoproline + L-Cysteine (R02743, EC 4.3.2.9). Catalysed by gamma-glutamylcyclotransferase: GGCT (105533697).
5-Oxoproline => L-Glutamate. ATP + 5-Oxoproline + 2 H2O <=> ADP + Orthophosphate + L-Glutamate (R00251, EC 3.5.2.9). Catalysed by 5-oxoprolinase (ATP-hydrolysing): OPLAH (105536358).
NADPH + Glutathione disulfide => NADP+ + Glutathione. 2 Glutathione + NADP+ <=> Glutathione disulfide + NADPH + H+ (R00115, EC 1.8.1.7). Catalysed by glutathione reductase (NADPH): GSR (105538000).
Glutathione => Glutathione disulfide. Hydrogen peroxide + 2 Glutathione <=> Glutathione disulfide + 2 H2O (R00274, EC 1.11.1.9). Catalysed by glutathione peroxidase: GPX7 (105534944), GPX2 (105538447), GPX1 (105540354), GPX3 (105543416), GPX6 (105547609), GPX5 (105547610), GPX8 (105551503).
Glutathione => Cys-Gly + L-Glutamate. Glutathione + H2O <=> Cys-Gly + L-Glutamate (R00494, EC 3.4.19.13). Catalysed by gamma-glutamyltranspeptidase / glutathione hydrolase: GGT7 (105533850), GGT6 (105539956); gamma-glutamyltranspeptidase / glutathione hydrolase / leukotriene-C4 hydrolase: GGT5 (105530436), 105537717, 105546089, 105546097.
Cys-Gly => Glycine + L-Cysteine. Cys-Gly + H2O <=> L-Cysteine + Glycine (R00899, EC 3.4.11.1, 3.4.11.2). Catalysed by aminopeptidase N: ANPEP (105544069); cytosol aminopeptidase: LAP3 (105531548).
Glutathione + L-Amino acid => (5-L-Glutamyl)-L-amino acid + Cys-Gly. Glutathione + L-Amino acid <=> Cys-Gly + (5-L-Glutamyl)-L-amino acid (R01262, EC 2.3.2.2). Catalysed by gamma-glutamyltranspeptidase / glutathione hydrolase: GGT7, GGT6; gamma-glutamyltranspeptidase / glutathione hydrolase / leukotriene-C4 hydrolase: GGT5, 105537717, 105546089, 105546097.
(5-L-Glutamyl)-L-amino acid <=> 5-Oxoproline + L-Amino acid (R03749, EC 4.3.2.9). Catalysed by gamma-glutamylcyclotransferase: GGCT.
Glutathione => Glutathione disulfide. Lipid hydroperoxide + 2 Glutathione <=> Lipid + Glutathione disulfide + 2 H2O (R03167, EC 1.11.1.12). Catalysed by phospholipid-hydroperoxide glutathione peroxidase: GPX4 (105551983).
RX + Glutathione => R-S-Glutathione. RX + Glutathione <=> Halide + R-S-Glutathione (R03522, EC 2.5.1.18). Catalysed by glutathione S-transferase: 105529921, GSTT2B (105530427), 105530428, 105530431, 105530435, 105530941, GSTM4 (105530942), GSTM3 (105531936), GSTO1 (105537816), GSTO2 (105537817), MGST3 (105539558), GSTA4 (105540604), 105540605, GSTA5 (105540606), 105540607, 105540608, 105541773, 105542209, MGST2 (105543638), MGST1 (105547294), 105550323, 105552459; prostaglandin-H2 D-isomerase / glutathione transferase: HPGDS (105530611); glutathione S-transferase kappa 1: GSTK1 (105546619); glutathione S-transferase P: GSTP1 (105544479); glutathione transferase: LANCL1 (105529408).
R-S-Glutathione => R-S-Cysteinylglycine + L-Glutamate. R-S-Glutathione + H2O <=> R-S-Cysteinylglycine + L-Glutamate (R03916, EC 2.3.2.2). Catalysed by gamma-glutamyltranspeptidase / glutathione hydrolase: GGT7, GGT6; gamma-glutamyltranspeptidase / glutathione hydrolase / leukotriene-C4 hydrolase: GGT5, 105537717, 105546089, 105546097.
R-S-Cysteinylglycine => S-Substituted L-cysteine + Glycine. R-S-Cysteinylglycine + H2O <=> S-Substituted L-cysteine + Glycine (R04951, EC 3.4.11.1, 3.4.11.2). Catalysed by aminopeptidase N: ANPEP; cytosol aminopeptidase: LAP3.
S-Substituted L-cysteine + Acetyl-CoA => S-Substituted N-acetyl-L-cysteine. Acetyl-CoA + S-Substituted L-cysteine <=> CoA + S-Substituted N-acetyl-L-cysteine (R04950, EC 2.3.1.80). Catalysed by N-acetyltransferase 8: 105540169.
Glutathione <=> Cys-Gly + 5-Oxoproline (R11861, EC 4.3.2.7). Catalysed by glutathione-specific gamma-glutamylcyclotransferase: CHAC2 (105529838), CHAC1 (105546173).
Glutathione => Glutathione disulfide. 2 Glutathione + ROOH <=> Glutathione disulfide + H2O + ROH (R12578, EC 1.11.1.27). Catalysed by peroxiredoxin 6: PRDX6 (105554140).
Spermidine => Spermine. S-Adenosylmethioninamine + Spermidine <=> 5'-Methylthioadenosine + Spermine (R02869, EC 2.5.1.22). Catalysed by spermine synthase: SMS (105545204).
Tryparedoxin => Tryparedoxin disulfide. 2'-Deoxyribonucleoside diphosphate + Tryparedoxin disulfide + H2O <=> Ribonucleoside diphosphate + Tryparedoxin (R08363, EC 1.17.4.1). Catalysed by ribonucleoside-diphosphate reductase subunit M1: RRM1 (105549258); ribonucleoside-diphosphate reductase subunit M2: RRM2 (105528523), RRM2B (105542107), 105552640.
Trypanothione => Trypanothione disulfide. 2'-Deoxyribonucleoside diphosphate + Trypanothione disulfide + H2O <=> Ribonucleoside diphosphate + Trypanothione (R08364, EC 1.17.4.1). Catalysed by ribonucleoside-diphosphate reductase subunit M1: RRM1; ribonucleoside-diphosphate reductase subunit M2: RRM2, RRM2B, 105552640.
NADP+ => NADPH. Isocitrate + NADP+ <=> 2-Oxoglutarate + CO2 + NADPH + H+ (R00267, EC 1.1.1.42). Catalysed by isocitrate dehydrogenase: IDH2 (105544072), 105546479, IDH1 (105549396).
NADP+ => NADPH. 6-Phospho-D-gluconate + NADP+ <=> D-Ribulose 5-phosphate + CO2 + NADPH + H+ (R01528, EC 1.1.1.44). Catalysed by 6-phosphogluconate dehydrogenase: PGD (105551418).
NADP+ => NADPH. beta-D-Glucose 6-phosphate + NADP+ <=> D-Glucono-1,5-lactone 6-phosphate + NADPH + H+ (R02736, EC 1.1.1.363, 1.1.1.49). Catalysed by glucose-6-phosphate 1-dehydrogenase: G6PD (105534279).
L-Ornithine => Putrescine. L-Ornithine <=> Putrescine + CO2 (R00670, EC 4.1.1.17). Catalysed by ornithine decarboxylase: ODC1 (105528521), 105535091.
Putrescine => Spermidine. S-Adenosylmethioninamine + Putrescine <=> 5'-Methylthioadenosine + Spermidine (R01920, EC 2.5.1.16). Catalysed by spermidine synthase: SRM (105551391).
Cadaverine => Aminopropylcadaverine. S-Adenosylmethioninamine + Cadaverine <=> 5'-Methylthioadenosine + Aminopropylcadaverine (R08359, EC 2.5.1.16). Catalysed by spermidine synthase: SRM.

[Modules complete in this genome]
Glutathione biosynthesis, glutamate => glutathione (M00118)
